MapMan bin: Multi-process regulation > UPR (Unfolded Protein Response) signalling > S1P/S2P-bZIP17/28 pathway
Species: Micromonas commoda
Database: MapMan bin assignment (PLAZA 5.0)
Identifier: 27.11.2
Parent bin: Multi-process regulation > UPR (Unfolded Protein Response) signalling
Child terms with annotated genes: Multi-process regulation > UPR (Unfolded Protein Response) signalling > S1P/S2P-bZIP17/28 pathway > transcription factor protease (S1P) (1); Multi-process regulation > UPR (Unfolded Protein Response) signalling > S1P/S2P-bZIP17/28 pathway > transcription factor (bZIP17/28) (1)

Multi-process regulation > UPR (Unfolded Protein Response) signalling > S1P/S2P-bZIP17/28 pathway > transcription factor protease (S1P) (1):
- MCO08G100

Multi-process regulation > UPR (Unfolded Protein Response) signalling > S1P/S2P-bZIP17/28 pathway > transcription factor (bZIP17/28) (1):
MCO07G737
